Chorismate biosynthesis in Pseudomonas protegens Pf-5

Class: Metabolic intermediate biosynthesis. Proteins placed by automatic annotation (unreviewed entries).

Sub-pathway: chorismate from D-erythrose 4-phosphate and phosphoenolpyruvate
Step 1 of 7: 3-deoxy-7-phosphoheptulonate synthase (EC 2.5.1.54). Genes: aroF_2 (PFL_4274, Q4K8R7), aroF_1 (PFL_3568, Q4KAR3)
  D-erythrose 4-phosphate + phosphoenolpyruvate + H2O = 7-phospho-2-dehydro-3-deoxy-D-arabino-heptonate + phosphate [RHEA:14717]
Step 3 of 7: 3-dehydroquinate dehydratase (EC 4.2.1.10). Genes: aroQ_1 (PFL_5381, Q4K5N4), aroQ_2 (PFL_0673, Q4KIW8)
  3-dehydroquinate = 3-dehydroshikimate + H2O [RHEA:21096]
Step 4 of 7: shikimate dehydrogenase (NADP(+)) (EC 1.1.1.25). Genes: aroE (PFL_5382, Q4K5N3), aroE (PFL_0028, Q4KKQ3)
  shikimate + NADP(+) = 3-dehydroshikimate + NADPH + H(+) [RHEA:17737]
Step 6 of 7: 3-phosphoshikimate 1-carboxyvinyltransferase (EC 2.5.1.19). Genes: PFL_4652 (Q4K7P7), aroA (PFL_4310, Q4K8N1)
  3-phosphoshikimate + phosphoenolpyruvate = 5-O-(1-carboxyvinyl)-3-phosphoshikimate + phosphate [RHEA:21256]
